Organism: Fusarium mexicanum. Proteins placed by automatic annotation (unreviewed entries).

Sub-pathway: D-glyceraldehyde 3-phosphate and glycerone phosphate from D-glucose
Step 1 of 4: hexokinase (EC 2.7.1.1). Genes: FMEXI_11232 (A0A8H5IHK5), FMEXI_5855 (A0A8H5IZ90)
  a D-hexose + ATP = a D-hexose 6-phosphate + ADP + H(+) [RHEA:22740]
  D-fructose + ATP = D-fructose 6-phosphate + ADP + H(+) [RHEA:16125]
Step 2 of 4: glucose-6-phosphate isomerase (EC 5.3.1.9). Genes: pgi (FMEXI_9739, A0A8H5IIA3)
  alpha-D-glucose 6-phosphate = beta-D-fructose 6-phosphate [RHEA:11816]
Step 3 of 4: 6-phosphofructokinase (EC 2.7.1.11). Genes: FMEXI_10825 (A0A8H5IEC1)
  beta-D-fructose 6-phosphate + ATP = beta-D-fructose 1,6-bisphosphate + ADP + H(+) [RHEA:16109]
Step 4 of 4: fructose-bisphosphate aldolase (EC 4.1.2.13). Genes: FMEXI_8768 (A0A8H5IMB0), FMEXI_7383 (A0A8H5ITH6), FMEXI_5085 (A0A8H5J2R6)
  beta-D-fructose 1,6-bisphosphate = D-glyceraldehyde 3-phosphate + dihydroxyacetone phosphate [RHEA:14729]

Sub-pathway: D-glyceraldehyde 3-phosphate from glycerone phosphate
Step 1 of 1: triose-phosphate isomerase (EC 5.3.1.1). Genes: FMEXI_10723 (A0A8H5IEC6)
  D-glyceraldehyde 3-phosphate = dihydroxyacetone phosphate [RHEA:18585]

Sub-pathway: pyruvate from D-glyceraldehyde 3-phosphate
Step 1 of 5: glyceraldehyde-3-phosphate dehydrogenase (phosphorylating) (EC 1.2.1.12); glyceraldehyde-3-phosphate dehydrogenase (NAD(P)(+)) (phosphorylating) (EC 1.2.1.59). Genes: FMEXI_12627 (A0A8H5I9K8)
  D-glyceraldehyde 3-phosphate + phosphate + NAD(+) = (2R)-3-phospho-glyceroyl phosphate + NADH + H(+) [RHEA:10300]
Step 3 of 5: phosphoglycerate mutase (2,3-diphosphoglycerate-dependent) (EC 5.4.2.11); phosphoglycerate mutase (2,3-diphosphoglycerate-independent) (EC 5.4.2.12). Genes: FMEXI_12055 (A0A8H5IC54), FMEXI_1406 (A0A8H5JHW6)
  (2R)-2-phosphoglycerate = (2R)-3-phosphoglycerate [RHEA:15901]
Step 4 of 5: phosphopyruvate hydratase (EC 4.2.1.11). Genes: FMEXI_5148 (A0A8H5J2C5)
  (2R)-2-phosphoglycerate = phosphoenolpyruvate + H2O [RHEA:10164]
Step 5 of 5: pyruvate kinase (EC 2.7.1.40). Genes: FMEXI_6941 (A0A8H5IV60)
  pyruvate + ATP = phosphoenolpyruvate + ADP + H(+) [RHEA:18157]

Not placed at a step:
Other members. Genes: FMEXI_4948 (A0A8H5J3Z2), FMEXI_2424 (A0A8H5JDD8), FMEXI_1814 (A0A8H5JKI8)

Pathway: glycolysis (carbohydrate degradation) in Fusarium mexicanum.
